One subsystem of Path2Models BMID000000142794, a genome-scale metabolic model of butyrate-producing bacterium SS3/4: 24 reactions and 26 genes.
The model assigns no subsystems; reactions are grouped by the KEGG pathway of their KEGG reaction, so a group may be only a fragment of its pathway. Arrows are two-way because the pipeline did not curate directions.

- UDP-D-glucose(2-) <-> UDP-alpha-D-galactose in the intracellular. UDP-glucose 4-epimerase (EC 5.1.3.2), encoded by CK3_24210. KEGG R00291.
- alpha-D-galactose 1-phosphate(2-) + UDP-D-glucose(2-) <-> alpha-D-glucose 1-phosphate(2-) + UDP-alpha-D-galactose in the intracellular. UDP-glucose:alpha-D-galactose-1-phosphate uridylyltransferase (EC 2.7.7.12), encoded by CK3_23010. KEGG R00955.
- alpha-D-glucose 6-phosphate(2-) <-> alpha-D-glucose 1-phosphate(2-) in the intracellular. alpha-D-Glucose 1-phosphate 1,6-phosphomutase (EC 5.4.2.10, 5.4.2.2, 5.4.2.5, 5.4.2.6, 5.4.2.8), encoded by CK3_05150. KEGG R00959.
- H(+) + diphosphate(3-) + CDP-D-glucose(2-) <-> H(+) + CTP(3-) + alpha-D-glucose 1-phosphate(2-) in the intracellular. CTP:alpha-D-glucose-1-phosphate cytidylyltransferase (EC 2.7.7.33), encoded by CK3_10620. KEGG R00956.
- H(+) + ATP + alpha-D-glucose 1-phosphate(2-) <-> diphosphate(3-) + ADP-D-glucose in the intracellular. ATP:alpha-D-glucose-1-phosphate adenylyltransferase (EC 2.7.7.27), encoded by CK3_09650 or CK3_09660 or CK3_33840 or CK3_33850. KEGG R00948.
- H(+) + diphosphate(3-) + UDP-alpha-D-galactose <-> H(+) + UTP (3-) + alpha-D-galactose 1-phosphate(2-) in the intracellular. UTP:alpha-D-galactose-1-phosphate uridylyltransferase (EC 2.7.7.10), encoded by CK3_23010. KEGG R00502.
- H(+) + alpha-D-galactose 1-phosphate(2-) + ADP <-> ATP + D-galactopyranose in the intracellular. ATP:D-galactose 1-phosphotransferase (EC 2.7.1.6), encoded by CK3_32840. KEGG R01092.
- H2O + N-acetyl-D-glucosamine 6-phosphate <-> acetate + 2-ammonio-2-deoxy-D-glucopyranose 6-phosphate(1-) in the intracellular. N-Acetyl-D-glucosamine-6-phosphate amidohydrolase (EC 3.5.1.25), encoded by CK3_21040. KEGG R02059.
- L-glutamine zwitterion + beta-D-fructofuranose 6-phosphate(2-) <-> 2-ammonio-2-deoxy-D-glucopyranose 6-phosphate(1-) + L-glutamate in the intracellular. L-glutamine:D-fructose-6-phosphate isomerase (deaminating) (EC 2.6.1.16), encoded by CK3_01210 or CK3_27720 or CK3_09030 or CK3_21050. KEGG R00768.
- H2O + 2-ammonio-2-deoxy-D-glucopyranose 6-phosphate(1-) <-> NH4(+) + beta-D-fructofuranose 6-phosphate(2-) in the intracellular. D-glucosamine-6-phosphate aminohydrolase (ketol isomerizing) (EC 3.5.99.6), encoded by CK3_21050 or CK3_09030 or CK3_01210 or CK3_27720. KEGG R00765.
- beta-D-fructofuranose 6-phosphate(2-) <-> alpha-D-glucose 6-phosphate(2-) in the intracellular. alpha-D-Glucose 6-phosphate ketol-isomerase (EC 5.3.1.9), encoded by CK3_08330. KEGG R02740.
- H(+) + alpha-D-glucose 6-phosphate(2-) + ADP <-> ATP + alpha-D-glucose in the intracellular. ATP:alpha-D-glucose 6-phosphotransferase (EC 2.7.1.1, 2.7.1.2), encoded by CK3_03090 or CK3_08420 or CK3_21060. KEGG R01786.
- an oligophosphate + alpha-D-glucose <-> an oligophosphate + alpha-D-glucose 6-phosphate(2-) in the intracellular. Polyphosphate:D-glucose 6-phosphotransferase (EC 2.7.1.63), encoded by CK3_03090 or CK3_08420 or CK3_21060. KEGG R02189.
- H(+) + ADP + beta-D-fructofuranose 6-phosphate(2-) <-> beta-D-fructofuranose + ATP in the intracellular. ATP:D-fructose 6-phosphotransferase (EC 2.7.1.1, 2.7.1.4), encoded by CK3_03210. KEGG R00760, R00867.
- alpha-D-glucosamine 1-phosphate(1-) <-> 2-ammonio-2-deoxy-D-glucopyranose 6-phosphate(1-) in the intracellular. D-Glucosamine 1-phosphate 1,6-phosphomutase (EC 5.4.2.10, 5.4.2.2), encoded by CK3_03400. KEGG R02060.
- 2 H(+) + 2-ammonio-2-deoxy-D-glucopyranose 6-phosphate(1-) + Protein histidine <-> 2-ammonio-2-deoxy-D-glucopyranose + Protein N(pi)-phospho-L-histidine in the intracellular. Protein-N(pai)-phosphohistidine:sugar N(pai)-phosphotransferase (EC 2.7.1.69), encoded by CK3_33230. KEGG R02631.
- H(+) + CoA + N-acetyl-D-glucosamine 6-phosphate <-> acetyl-CoA(4-) + 2-ammonio-2-deoxy-D-glucopyranose 6-phosphate(1-) in the intracellular. acetyl-CoA:D-glucosamine-6-phosphate N-acetyltransferase (EC 2.3.1.4), encoded by CK3_21040. KEGG R02058.
- UDP-N-acetyl-alpha-D-glucosamine(2-) + phosphoenolpyruvate <-> UDP-N-acetyl-3-O-(1-carboxylatovinyl)-alpha-D-glucosamine + phosphate in the intracellular. Phosphoenolpyruvate:UDP-N-acetyl-D-glucosamine 1-carboxyvinyl-transferase (EC 2.5.1.7), encoded by CK3_12060. KEGG R00660.
- H(+) + NADH(2-) + UDP-N-acetyl-3-O-(1-carboxylatovinyl)-alpha-D-glucosamine <-> UDP-N-acetyl-alpha-D-muramate + NAD(+) in the intracellular. UDP-N-acetylmuramate:NADP+ oxidoreductase (EC 1.1.1.158), encoded by CK3_04520. KEGG R03191.
- H2O + UDP-D-glucose(2-) + 2 NAD(+) <-> 3 H(+) + 2 NADH(2-) + UDP-alpha-D-glucuronate(3-) in the intracellular. UDP-glucose:NAD+ 6-oxidoreductase (EC 1.1.1.22), encoded by CK3_01150. KEGG R00286.
- H(+) + NADH(2-) + CDP-4-dehydro-6-deoxy-D-glucose(2-) <-> CDP-4-dehydro-3,6-dideoxy-D-glucose(2-) + H2O + NAD(+) in the intracellular. CDP-4-dehydro-3,6-dideoxy-D-glucose:NAD+ 3-oxydoreductase (EC 1.17.1.1), encoded by CK3_10650. KEGG R03391.
- H(+) + CDP-4-dehydro-6-deoxy-D-glucose(2-) + NADPH <-> CDP-4-dehydro-3,6-dideoxy-D-glucose(2-) + H2O + NADP(+) in the intracellular. CDP-4-dehydro-3,6-dideoxy-D-glucose:NADP+ 3-oxydoreductase (EC 1.17.1.1), encoded by CK3_10650. KEGG R03392.
- H(+) + UDP-N-acetyl-3-O-(1-carboxylatovinyl)-alpha-D-glucosamine + NADPH <-> NADP(+) + UDP-N-acetyl-alpha-D-muramate in the intracellular. UDP-N-acetylmuramate:NADP+ oxidoreductase (EC 1.1.1.158), encoded by CK3_04520. KEGG R03192.
- CDP-4-dehydro-6-deoxy-D-glucose(2-) + H2O <-> CDP-D-glucose(2-) in the intracellular. CDPglucose 4,6-hydro-lyase (EC 4.2.1.45), encoded by CK3_10640. KEGG R02426.

Genes: CK3_08330, CK3_05150, CK3_03090, CK3_08420, CK3_21060, CK3_01150, CK3_03210, CK3_24210, CK3_23010, CK3_32840, CK3_01210, CK3_27720, CK3_09030, CK3_21050, CK3_10620, CK3_09650, CK3_09660, CK3_33840, CK3_33850, CK3_21040, CK3_03400, CK3_12060, CK3_04520, CK3_33230, CK3_10640, CK3_10650

Subsystem: Amino sugar and nucleotide sugar metabolism